Organism: Dioscorea dumetorum
Source: MapMan bin assignment (PLAZA 5.0)

Scaffold component (1):
DDU689G0516

Component OHP1 (2):
DDU059G0426, DDU188G0022

Component OHP2 (1):
DDU521G0032

MapMan bin: Photosynthesis > photophosphorylation > photosystem II > assembly > HCF244-OHP assembly factor complex
Identifier: 1.1.1.3.7
Parent bin: Photosynthesis > photophosphorylation > photosystem II > assembly
Child terms with annotated genes: Photosynthesis > photophosphorylation > photosystem II > assembly > HCF244-OHP assembly factor complex > scaffold component HCF244 (1); Photosynthesis > photophosphorylation > photosystem II > assembly > HCF244-OHP assembly factor complex > component OHP1 (2); Photosynthesis > photophosphorylation > photosystem II > assembly > HCF244-OHP assembly factor complex > component OHP2 (1)
